Naphthalene degradation - Paraburkholderia kirstenboschensis
KEGG pathway pkf00626
Organism: Paraburkholderia kirstenboschensis (Prokaryotes > Bacteria > Betaproteobacteria > Paraburkholderia)
The steps and any description are KEGG's general ones. This genome's genes are matched to them by orthology.
Class: Metabolism > Xenobiotics biodegradation and metabolism

[Reactions]
Naphthalene => cis-1,2-Dihydronaphthalene-1,2-diol. Naphthalene + Oxygen + NADH + H+ <=> cis-1,2-Dihydronaphthalene-1,2-diol + NAD+ (R02968, EC 1.14.12.12). Catalysed by naphthalene 1,2-dioxygenase ferredoxin component: RW095_30740.
Salicylate => 2,5-Dihydroxybenzoate. Salicylate + NADH + Oxygen + H+ <=> 2,5-Dihydroxybenzoate + NAD+ + H2O (R07709, EC 1.14.13.172). Catalysed by naphthalene 1,2-dioxygenase ferredoxin component: RW095_30740.
Salicylate => 2,5-Dihydroxybenzoate. Salicylate + NADPH + Oxygen + H+ <=> 2,5-Dihydroxybenzoate + NADP+ + H2O (R07710, EC 1.14.13.172). Catalysed by naphthalene 1,2-dioxygenase ferredoxin component: RW095_30740.
1-Methylnaphthalene => cis-1,2-Dihydroxy-1,2-dihydro-8-methylnaphthalene. 1-Methylnaphthalene + Oxygen + NADH + H+ <=> cis-1,2-Dihydroxy-1,2-dihydro-8-methylnaphthalene + NAD+ (R06909, EC 1.14.12.12). Catalysed by naphthalene 1,2-dioxygenase ferredoxin component: RW095_30740.
1-Hydroxymethylnaphthalene => 1-Naphthaldehyde. 1-Hydroxymethylnaphthalene + NAD+ <=> 1-Naphthaldehyde + NADH + H+ (R06917, EC 1.1.1.1). Catalysed by S-(hydroxymethyl)glutathione dehydrogenase / alcohol dehydrogenase: RW095_31910; alcohol dehydrogenase, propanol-preferring: RW095_20050, adhP (RW095_20115).
(2-Naphthyl)methanol => 2-Naphthaldehyde. (2-Naphthyl)methanol + NAD+ <=> 2-Naphthaldehyde + NADH + H+ (R06927, EC 1.1.1.1). Catalysed by S-(hydroxymethyl)glutathione dehydrogenase / alcohol dehydrogenase: RW095_31910; alcohol dehydrogenase, propanol-preferring: RW095_20050, adhP.
(2-Naphthyl)methanol => cis-1,2-Dihydroxy-1,2-dihydro-7-hydroxymethylnaphthalene. (2-Naphthyl)methanol + Oxygen + NADH + H+ <=> cis-1,2-Dihydroxy-1,2-dihydro-7-hydroxymethylnaphthalene + NAD+ (R06930, EC 1.14.12.12). Catalysed by naphthalene 1,2-dioxygenase ferredoxin component: RW095_30740.
2-Methylnaphthalene => cis-1,2-Dihydroxy-1,2-dihydro-7-methylnaphthalene. 2-Methylnaphthalene + Oxygen + NADH + H+ <=> cis-1,2-Dihydroxy-1,2-dihydro-7-methylnaphthalene + NAD+ (R06937, EC 1.14.12.12). Catalysed by naphthalene 1,2-dioxygenase ferredoxin component: RW095_30740.
